Molybdopterin biosynthesis in Deinococcus indicus

Class: Cofactor biosynthesis. Proteins placed by automatic annotation (unreviewed entries).

Member: molybdopterin molybdotransferase (EC 2.10.1.1). Genes: CBQ26_03565 (A0A246BNY7)
  adenylyl-molybdopterin + molybdate = Mo-molybdopterin + AMP + H(+) [RHEA:35047]
Member: GTP 3',8-cyclase (EC 4.1.99.22). Genes: moaA (CBQ26_08180, A0A2D0A7H8)
  GTP + AH2 + S-adenosyl-L-methionine = (8S)-3',8-cyclo-7,8-dihydroguanosine 5'-triphosphate + 5'-deoxyadenosine + L-methionine + A + H(+) [RHEA:49576]
Member: cyclic pyranopterin monophosphate synthase (EC 4.6.1.17). Genes: moaC (CBQ26_17010, A0A246BFZ3)
  (8S)-3',8-cyclo-7,8-dihydroguanosine 5'-triphosphate = cyclic pyranopterin phosphate + diphosphate [RHEA:49580]
